5-methoxycarbonylmethyl-2-thiouridine-tRNA biosynthesis in Thyridium curvatum

Class: tRNA modification. Proteins placed by automatic annotation (unreviewed entries).

Member: molybdopterin-synthase adenylyltransferase (EC 2.7.7.80); molybdopterin synthase sulfurtransferase (EC 2.8.1.11). Genes: uba4 (E0L32_003799, A0A507B087)
  [molybdopterin-synthase sulfur-carrier protein]-C-terminal Gly-Gly + ATP + H(+) = [molybdopterin-synthase sulfur-carrier protein]-C-terminal Gly-Gly-AMP + diphosphate [RHEA:43616]
  [molybdopterin-synthase sulfur-carrier protein]-C-terminal Gly-Gly-AMP + S-sulfanyl-L-cysteinyl-[cysteine desulfurase] + AH2 = [molybdopterin-synthase sulfur-carrier protein]-C-terminal-Gly-aminoethanethioate + L-cysteinyl-[cysteine desulfurase] + A + AMP + 2 H(+) [RHEA:48612]
Member: tRNA carboxymethyluridine synthase (EC 2.3.1.311). Genes: E0L32_006736 (A0A507B1D8)
  uridine(34) in tRNA + acetyl-CoA + S-adenosyl-L-methionine + H2O = 5-(carboxymethyl)uridine(34) in tRNA + 5'-deoxyadenosine + L-methionine + CoA + 2 H(+) [RHEA:61020]
Other members. Genes: E0L32_008281 (A0A507ALT9), E0L32_008019 (A0A507AMC9), NCS2 (E0L32_009553, A0A507AR44), E0L32_008089 (A0A507AT15), E0L32_004884 (A0A507B8W9), NCS6 (E0L32_011425, A0A507BH96), E0L32_012050 (A0A507BJR7), URM1 (E0L32_012049, A0A507BLS3)
